AMP biosynthesis via salvage pathway in Armillaria solidipes

Class: Purine metabolism. Proteins placed by automatic annotation (unreviewed entries).

Sub-pathway: AMP from adenine
Step 1 of 1: adenine phosphoribosyltransferase (EC 2.4.2.7). Genes: ARMSODRAFT_1082035 (A0A2H3CBG6)
  AMP + diphosphate = 5-phospho-alpha-D-ribose 1-diphosphate + adenine [RHEA:16609]

Sub-pathway: AMP from adenosine
Step 1 of 1: adenosine kinase (EC 2.7.1.20). Genes: ARMSODRAFT_948327 (A0A2H3C5D7)
  adenosine + ATP = AMP + ADP + H(+) [RHEA:20824]
